DNA replication in Chiayiivirga flava

Class: Genetic information processing. Proteins placed by automatic annotation (unreviewed entries).

Member: ribonucleoside-diphosphate reductase (EC 1.17.4.1). Genes: HNQ52_001334 (A0A7W8D4J5), HNQ52_001336 (A0A7W8D5A3)
  a 2'-deoxyribonucleoside 5'-diphosphate + [thioredoxin]-disulfide + H2O = a ribonucleoside 5'-diphosphate + [thioredoxin]-dithiol [RHEA:23252]
